Glycolysis in Nitrosotalea sinensis

Class: Carbohydrate degradation. Proteins placed by automatic annotation (unreviewed entries).

Sub-pathway: D-glyceraldehyde 3-phosphate from glycerone phosphate
Step 1 of 1: triose-phosphate isomerase (EC 5.3.1.1). Genes: tpiA (NSIN_40017, A0A2H1EIY8)
  D-glyceraldehyde 3-phosphate = dihydroxyacetone phosphate [RHEA:18585]

Sub-pathway: pyruvate from D-glyceraldehyde 3-phosphate
Step 2 of 5: phosphoglycerate kinase (EC 2.7.2.3). Genes: pgk (NSIN_80102, A0A2H1EJ50)
  (2R)-3-phosphoglycerate + ATP = (2R)-3-phospho-glyceroyl phosphate + ADP [RHEA:14801]
Step 4 of 5: phosphopyruvate hydratase (EC 4.2.1.11). Genes: eno (NSIN_10080, A0A2H1EEQ6)
  (2R)-2-phosphoglycerate = phosphoenolpyruvate + H2O [RHEA:10164]
